Pentose phosphate pathway in Companilactobacillus nantensis DSM 16982

Class: Carbohydrate degradation. Proteins placed by automatic annotation (unreviewed entries).

Sub-pathway: D-ribose 5-phosphate from D-ribulose 5-phosphate (non-oxidative stage)
Step 1 of 1: ribose-5-phosphate isomerase (EC 5.3.1.6). Genes: rpiA (FD31_GL000594, A0A0R1WMU4)
  aldehydo-D-ribose 5-phosphate = D-ribulose 5-phosphate [RHEA:14657]

Sub-pathway: D-ribulose 5-phosphate from D-glucose 6-phosphate (oxidative stage)
Step 1 of 3: glucose-6-phosphate dehydrogenase (NADP(+)) (EC 1.1.1.49); glucose-6-phosphate dehydrogenase [NAD(P)(+)] (EC 1.1.1.363). Genes: zwf (FD31_GL002253, A0A0R1WEE1)
  D-glucose 6-phosphate + NADP(+) = 6-phospho-D-glucono-1,5-lactone + NADPH + H(+) [RHEA:15841]
Step 3 of 3: phosphogluconate dehydrogenase (NADP(+)-dependent, decarboxylating) (EC 1.1.1.44). Genes: FD31_GL001330 (A0A0R1WBI8)
  6-phospho-D-gluconate + NADP(+) = D-ribulose 5-phosphate + CO2 + NADPH [RHEA:10116]
